Organism: Panicum hallii
Source: MapMan bin assignment (PLAZA 5.0)

Genes assigned to this bin (4):
Pahal.1G292300, Pahal.7G193600, Pahal.5G050400, Pahal.5G060100

MapMan bin: Protein homeostasis > ubiquitin-proteasome system > ubiquitin-fold protein conjugation > Cullin-based ubiquitylation complexes > CUL3-BTB E3 ubiquitin ligase complexes > BTB/POZ substrate adaptor activities > substate adaptor (BT)
Identifier: 19.2.2.8.2.2.4
Parent bin: Protein homeostasis > ubiquitin-proteasome system > ubiquitin-fold protein conjugation > Cullin-based ubiquitylation complexes > CUL3-BTB E3 ubiquitin ligase complexes > BTB/POZ substrate adaptor activities
